L-methionine biosynthesis via de novo pathway in Comamonas terrigena

Class: Amino-acid biosynthesis. Proteins placed by automatic annotation (unreviewed entries).

Sub-pathway: L-homoserine from L-aspartate
Step 1 of 3: aspartate kinase (EC 2.7.2.4). Genes: CRM82_09470 (A0A2A7UU64)
  L-aspartate + ATP = 4-phospho-L-aspartate + ADP [RHEA:23776]
Step 2 of 3: aspartate-semialdehyde dehydrogenase (EC 1.2.1.11). Genes: asd (CRM82_19830, A0A2A7UZ61)
  L-aspartate 4-semialdehyde + phosphate + NADP(+) = 4-phospho-L-aspartate + NADPH + H(+) [RHEA:24284]

Sub-pathway: O-succinyl-L-homoserine from L-homoserine
Step 1 of 1: homoserine O-succinyltransferase (EC 2.3.1.46). Genes: metXS (CRM82_02760, A0A2A7UQS0)
  L-homoserine + succinyl-CoA = O-succinyl-L-homoserine + CoA [RHEA:22008]

Sub-pathway: L-homocysteine from O-succinyl-L-homoserine
Step 1 of 1. Genes: metZ (CRM82_16275, A0A2A7UXC4)
  O-succinyl-L-homoserine + hydrogen sulfide = L-homocysteine + succinate [RHEA:27826]

Sub-pathway: L-methionine from L-homocysteine (MetH route)
Step 1 of 1: methionine synthase (EC 2.1.1.13). Genes: CRM82_03330 (A0A2A7UR84)
  (6S)-5-methyl-5,6,7,8-tetrahydrofolate + L-homocysteine = (6S)-5,6,7,8-tetrahydrofolate + L-methionine [RHEA:11172]

Not placed at a step:
Other members. Genes: CRM82_19730 (A0A2A7UYW3)
